rutin biosynthesis

Organism: Zea mays CML322
Source: MaizeGDB_E2P2_CML322 E2P2 pathway table (computationally predicted pathway/genome database)

Identifier: PWY-5390
Pathway class: Flavonol Biosynthesis
Expected taxonomic range: Magnoliopsida
Expected taxonomic range: Magnoliopsida
References: PMID 21411105, 3081917, 8693035, 9741300, 12098601, 12147730, 5423471, 13864833, 1898019, 14084592

Summary (from the reference record of this pathway):
General background: Rutin is a flavonol glucoside that is widespread in the plant kingdom, and has been especially found in the Polygonaceae family. Rutin has several interesting pharmacological properties (e.g. antioxidative activity) that have been exploited in human medicine and nutrition. Quercetin-3-rhamnoside and its rutinoside, i.e. rutin has been demonstrated to possess antimalarial activity [PMID 3081917]. Rutin was identified as one of the most active agents of an aqueous crude extract of Baccharis trimera that was shown to express strong anti-inflammatory and analgesic properties [PMID 8693035]. The inhibitory effect against non-enzymatic lipid peroxidation, deoxyribose degradation [PMID 9741300] and on lipopolysaccharide-induced NO production [PMID 12098601] emphasizes the biological relevance of rutin in the treatment of related human conditions. Rutin production in plants has been found to be increased under the influence of UV-B radiation. Ambient radiation was the most effective mean to elevate rutin content, especially in leaves, indicating a possible involvement into UV protection [PMID 12147730]. Rutin content in plants also seems to be influenced by the photoperiod as its was promoted under far red (FR) conditions with no obvious changes in the overall production of phenolics [PMID 5423471]. About the pathway: The first conversion in the pathway forming the immediate precursor for rutin, quercetin 3-O-glucoside (isoquercetin) is carried out by the flavonol 3-O-glucosyltransferase (compare quercetin glycoside biosynthesis (Arabidopsis)). The enzyme catalyzing the final step in the pathway, i.e. flavonol-3-O-glucoside L-rhamnosyltransferase has been partially purified from mung bean [PMID 13864833]. The enzyme catalyzes the transfer from UDP-L-rhamnose to quercetin 3-O-glucoside forming rutin. Although dTDP-rhamnose had been considered as the primary donor [PMID 13864833] it has been demonstrated that UDP-L-rhamnose is the native donor for the transfer of L-rhamnose [PMID 1898019] [PMID 14084592]. It had long been a pending question how exactly UDP-L-rhamnose was biosynthesized in plants. It is clear now that UDP-L-rhamnose can be catalyzed from UDP-D-glucose (see UDP-β-L-rhamnose biosynthesis) [PMID 1898019] [PMID 14084592] which is an ubiquitous activated nucleotide sugar readily available for metabolic processes in plants.

Reaction steps:
1. (+)-taxifolin + 2-oxoglutarate + dioxygen => quercetin + succinate + CO2 + H2O (EC 1.14.20.6; RXN-527)
   no enzyme is linked to this step in the database
2. quercetin + UDP-α-D-glucose => UDP + quercetin-3-O-β-D-glucoside + H+ (EC 2.4.1.91; RXN1F-462)
   enzyme: flavonol 3-O-glucosyltransferase, encoded by Zm00025ab059260, Zm00025ab059300, Zm00025ab070000, Zm00025ab072810, Zm00025ab072820, Zm00025ab078860, Zm00025ab100090, Zm00025ab101380, Zm00025ab102030, Zm00025ab102040, Zm00025ab112230, Zm00025ab112250, Zm00025ab206730, Zm00025ab250210, Zm00025ab256770, Zm00025ab259300, Zm00025ab270380, Zm00025ab400790, Zm00025ab400800, Zm00025ab449720
3. UDP-β-L-rhamnose + quercetin-3-O-β-D-glucoside => rutin + UDP + H+ (EC 2.4.1.159; RXN-8449)
   no enzyme is linked to this step in the database

Genes (20): Zm00025ab059260, Zm00025ab059300, Zm00025ab070000, Zm00025ab072810, Zm00025ab072820, Zm00025ab078860, Zm00025ab100090, Zm00025ab101380, Zm00025ab102030, Zm00025ab102040, Zm00025ab112230, Zm00025ab112250, Zm00025ab206730, Zm00025ab250210, Zm00025ab256770, Zm00025ab259300, Zm00025ab270380, Zm00025ab400790, Zm00025ab400800, Zm00025ab449720
